Organism: Saccharopolyspora gloriosae. Proteins placed by automatic annotation (unreviewed entries).

Sub-pathway: (S)-tetrahydrodipicolinate from L-aspartate
Step 1 of 4: aspartate kinase (EC 2.7.2.4). Genes: BJ969_005456 (A0A840NPT2)
  L-aspartate + ATP = 4-phospho-L-aspartate + ADP [RHEA:23776]
Step 2 of 4: aspartate-semialdehyde dehydrogenase (EC 1.2.1.11). Genes: asd (BJ969_005455, A0A840NW70)
  L-aspartate 4-semialdehyde + phosphate + NADP(+) = 4-phospho-L-aspartate + NADPH + H(+) [RHEA:24284]
Step 3 of 4: 4-hydroxy-tetrahydrodipicolinate synthase (EC 4.3.3.7). Genes: dapA (BJ969_003268, A0A840NE29), dapA (BJ969_001940, A0A840NI53), dapA (BJ969_004336, A0A840NLP4)
  L-aspartate 4-semialdehyde + pyruvate = (2S,4S)-4-hydroxy-2,3,4,5-tetrahydrodipicolinate + H2O + H(+) [RHEA:34171]
Step 4 of 4: 4-hydroxy-tetrahydrodipicolinate reductase (EC 1.17.1.8). Genes: dapB (BJ969_004353, A0A840NMM5)
  (S)-2,3,4,5-tetrahydrodipicolinate + NADP(+) + H2O = (2S,4S)-4-hydroxy-2,3,4,5-tetrahydrodipicolinate + NADPH + H(+) [RHEA:35331]
  (S)-2,3,4,5-tetrahydrodipicolinate + NAD(+) + H2O = (2S,4S)-4-hydroxy-2,3,4,5-tetrahydrodipicolinate + NADH + H(+) [RHEA:35323]

Sub-pathway: LL-2,6-diaminopimelate from (S)-tetrahydrodipicolinate (succinylase route)
Step 1 of 3: 2,3,4,5-tetrahydropyridine-2,6-dicarboxylate N-succinyltransferase (EC 2.3.1.117). Genes: dapD (BJ969_000516, A0A840NB34)
  (S)-2,3,4,5-tetrahydrodipicolinate + succinyl-CoA + H2O = (S)-2-succinylamino-6-oxoheptanedioate + CoA [RHEA:17325]

Sub-pathway: DL-2,6-diaminopimelate from LL-2,6-diaminopimelate
Step 1 of 1: diaminopimelate epimerase (EC 5.1.1.7). Genes: dapF (BJ969_001298, A0A840N8A9)
  (2S,6S)-2,6-diaminopimelate = meso-2,6-diaminopimelate [RHEA:15393]

Sub-pathway: L-lysine from DL-2,6-diaminopimelate
Step 1 of 1: diaminopimelate decarboxylase (EC 4.1.1.20). Genes: lysA (BJ969_004699, A0A840NKL7)
  meso-2,6-diaminopimelate + H(+) = L-lysine + CO2 [RHEA:15101]

Pathway: L-lysine biosynthesis via DAP pathway (amino-acid biosynthesis) in Saccharopolyspora gloriosae.
